A KEGG organism pathway
Organism: Prodigiosinella aquatilis (Prokaryotes > Bacteria > Enterobacteria > Prodigiosinella)
Derived from the reference map by orthology, which does not show that the pathway is active here.

Genes:
- rpoA (PCO85_20715): DNA-directed RNA polymerase subunit alpha [K03040; EC 2.7.7.6]
- rpoB (PCO85_01395): DNA-directed RNA polymerase subunit beta [K03043; EC 2.7.7.6]
- rpoC (PCO85_01400): DNA-directed RNA polymerase subunit beta' [K03046; EC 2.7.7.6]
- rpoZ (PCO85_00190): DNA-directed RNA polymerase subunit omega [K03060; EC 2.7.7.6]

This pathway is RNA polymerase - Prodigiosinella aquatilis.
KEGG pathway prod03020
Class: Genetic Information Processing > Transcription
